Organism: Solanum tuberosum
Source: MapMan bin assignment (Mercator4 v7, UniTato)

Genes assigned to this bin (6):
Soltu.DM.01G031540, Soltu.DM.02G009540, Soltu.DM.02G031520, Soltu.DM.06G006880, Soltu.DM.08G011500, Soltu.DM.12G026570

MapMan bin: Nutrient uptake > phosphorus assimilation > phosphate signalling > regulatory protein *(SPX1/2/++)
Identifier: 25.3.1.3
Parent bin: Nutrient uptake > phosphorus assimilation > phosphate signalling
